Organism: Buttiauxella warmboldiae. Proteins placed by automatic annotation (unreviewed entries).

Sub-pathway: L-seryl-tRNA(Sec) from L-serine and tRNA(Sec)
Step 1 of 1: serine--tRNA ligase (EC 6.1.1.11). Genes: serS (EHN07_07655, A0A3N5ED84)
  tRNA(Sec) + L-serine + ATP = L-seryl-tRNA(Sec) + AMP + diphosphate + H(+) [RHEA:42580]
  tRNA(Ser) + L-serine + ATP = L-seryl-tRNA(Ser) + AMP + diphosphate + H(+) [RHEA:12292]

Sub-pathway: selenocysteinyl-tRNA(Sec) from L-seryl-tRNA(Sec) (bacterial route)
Step 1 of 1: L-seryl-tRNA(Sec) selenium transferase (EC 2.9.1.1). Genes: selA (EHN07_07890, A0A3N5EB72)
  L-seryl-tRNA(Sec) + selenophosphate + H(+) = L-selenocysteinyl-tRNA(Sec) + phosphate [RHEA:22728]

Pathway: selenocysteinyl-tRNA(Sec) biosynthesis (aminoacyl-trna biosynthesis) in Buttiauxella warmboldiae.
